Pathway: C5-Branched dibasic acid metabolism - Acinetobacter baylyi
KEGG pathway aci00660
Organism: Acinetobacter baylyi (Prokaryotes > Bacteria > other Gammaproteobacteria > Acinetobacter)
Genes are placed on KEGG's reference pathway by orthology. The organism may not use every step.
Class: Metabolism > Carbohydrate metabolism

## Isoleucine biosynthesis, pyruvate => 2-oxobutanoate (module M00535, partly present)
Step 1: Pyruvate => (R)-2-Methylmalate. Reaction R07399. No gene is listed for this step.
Step 2: (R)-2-Methylmalate <=> 2-Methylmaleate. (R)-2-Methylmalate <=> 2-Methylmaleate + H2O (R03896, EC 4.2.1.35). Catalysed by 3-isopropylmalate/(R)-2-methylmalate dehydratase large subunit: leuC (ACIAD0463); 3-isopropylmalate/(R)-2-methylmalate dehydratase small subunit: leuD (ACIAD0466).
Step 3: 2-Methylmaleate <=> D-erythro-3-Methylmalate. 2-Methylmaleate + H2O <=> D-erythro-3-Methylmalate (R03898, EC 4.2.1.35). Catalysed by 3-isopropylmalate/(R)-2-methylmalate dehydratase large subunit: leuC; 3-isopropylmalate/(R)-2-methylmalate dehydratase small subunit: leuD.
Step 4: D-erythro-3-Methylmalate <=> 2-Oxobutanoate. 2-Oxobutanoate + CO2 + NADH + H+ <=> D-erythro-3-Methylmalate + NAD+ (R00994, EC 1.1.1.85). Catalysed by 3-isopropylmalate dehydrogenase: leuB (ACIAD0469).

## Further reactions
  Pyruvate => (S)-2-Acetolactate. (S)-2-Acetolactate + CO2 <=> 2 Pyruvate (R00226, EC 2.2.1.6). Catalysed by acetolactate synthase I/II/III large subunit: ACIAD0999, ilvI (ACIAD3104); acetolactate synthase I/III small subunit: ilvH (ACIAD3103).
  Itaconate <=> Itaconyl-CoA. ATP + Itaconate + CoA <=> ADP + Orthophosphate + Itaconyl-CoA (R02404, EC 6.2.1.5). Catalysed by succinyl-CoA synthetase alpha subunit: sucD (ACIAD2872); succinyl-CoA synthetase beta subunit: sucC (ACIAD2873).
